Lipopolysaccharide biosynthesis in Methyloradius palustris

Class: Bacterial outer membrane biogenesis. Proteins placed by automatic annotation (unreviewed entries).

Member: 3-deoxy-8-phosphooctulonate synthase (EC 2.5.1.55). Genes: kdsA_2 (ZMTM_16610, A0A8D5G937), kdsA_1 (ZMTM_05020, A0A8D5GB14)
  D-arabinose 5-phosphate + phosphoenolpyruvate + H2O = 3-deoxy-alpha-D-manno-2-octulosonate-8-phosphate + phosphate [RHEA:14053]
